Pathway: Arginine and proline metabolism - Marinomonas rhizomae
KEGG pathway mrhi00330
Organism: Marinomonas rhizomae (Prokaryotes > Bacteria > other Gammaproteobacteria > Marinomonas)
Derived from the reference map by orthology, which does not show that the pathway is active here.
Only part of this genome's gene assignments is listed here.
Class: Metabolism > Amino acid metabolism

Proline degradation, proline => glutamate (module M00970, complete in this genome):
(1) L-Proline => (S)-1-Pyrroline-5-carboxylate. L-Proline + Quinone <=> (S)-1-Pyrroline-5-carboxylate + Hydroquinone (R01253, EC 1.5.5.2). Catalysed by RHH-type transcriptional regulator, proline utilization regulon repressor / proline dehydrogenase / delta 1-pyrroline-5-carboxylate dehydrogenase: putA (KDW99_20135).
(2) (S)-1-Pyrroline-5-carboxylate <=> L-Glutamate 5-semialdehyde. L-Glutamate 5-semialdehyde <=> (S)-1-Pyrroline-5-carboxylate + H2O (R03314). Non-enzymatic.
(3) L-Glutamate 5-semialdehyde => L-Glutamate. L-Glutamate 5-semialdehyde + NADP+ + H2O <=> L-Glutamate + NADPH + H+ (R13148, EC 1.2.1.88). Catalysed by RHH-type transcriptional regulator, proline utilization regulon repressor / proline dehydrogenase / delta 1-pyrroline-5-carboxylate dehydrogenase: putA.

Arginine succinyltransferase pathway, arginine => glutamate (module M00879, partly present):
(1) L-Arginine => N2-Succinyl-L-arginine. Succinyl-CoA + L-Arginine <=> CoA + N2-Succinyl-L-arginine (R00832, EC 2.3.1.109). Catalysed by arginine N-succinyltransferase: KDW99_03435.
(2) N2-Succinyl-L-arginine => N2-Succinyl-L-ornithine. N2-Succinyl-L-arginine + 2 H2O <=> N2-Succinyl-L-ornithine + CO2 + 2 Ammonia (R04189, EC 3.5.3.23). Catalysed by succinylarginine dihydrolase: astB (KDW99_03420).
(3) N2-Succinyl-L-ornithine => N-Succinyl-L-glutamate 5-semialdehyde. Reaction R04217.
(4) N-Succinyl-L-glutamate 5-semialdehyde => N-Succinyl-L-glutamate. N-Succinyl-L-glutamate 5-semialdehyde + NAD+ + H2O <=> N-Succinyl-L-glutamate + NADH + H+ (R05049, EC 1.2.1.71). Catalysed by succinylglutamic semialdehyde dehydrogenase: astD (KDW99_03425).
(5) N-Succinyl-L-glutamate => L-Glutamate. N-Succinyl-L-glutamate + H2O <=> L-Glutamate + Succinate (R00411, EC 3.5.1.96). Catalysed by succinylglutamate desuccinylase: astE (KDW99_04890).

Further reactions:
  L-Arginine => Agmatine. L-Arginine <=> Agmatine + CO2 (R00566, EC 4.1.1.19). Catalysed by arginine decarboxylase: speA (KDW99_07135).
  Agmatine => N-Carbamoylputrescine. Agmatine + H2O <=> N-Carbamoylputrescine + Ammonia (R01416, EC 3.5.3.12). Catalysed by agmatine deiminase: aguA (KDW99_06480).
  N-Carbamoylputrescine => Putrescine. N-Carbamoylputrescine + H2O <=> Putrescine + CO2 + Ammonia (R01152, EC 3.5.1.53). Catalysed by N-carbamoylputrescine amidase: aguB (KDW99_07140).
  Carboxyspermidine => Spermidine. Carboxyspermidine <=> Spermidine + CO2 (R09081, EC 4.1.1.96). Catalysed by carboxynorspermidine decarboxylase: nspC (KDW99_06010).
  Creatinine => N-Methylhydantoin. Creatinine + H2O <=> N-Methylhydantoin + Ammonia (R02922, EC 3.5.4.21). Catalysed by cytosine/creatinine deaminase: KDW99_08170, codA (KDW99_13270).
  L-Glutamate 5-semialdehyde => L-Glutamate. L-Glutamate 5-semialdehyde + NAD+ + H2O <=> L-Glutamate + NADH + H+ (R00245, EC 1.2.1.88). Catalysed by RHH-type transcriptional regulator, proline utilization regulon repressor / proline dehydrogenase / delta 1-pyrroline-5-carboxylate dehydrogenase: putA.
  (S)-1-Pyrroline-5-carboxylate => L-Glutamate. (S)-1-Pyrroline-5-carboxylate + NAD+ + 2 H2O <=> L-Glutamate + NADH + H+ (R00707, EC 1.2.1.88). Catalysed by RHH-type transcriptional regulator, proline utilization regulon repressor / proline dehydrogenase / delta 1-pyrroline-5-carboxylate dehydrogenase: putA.
  L-4-Hydroxyglutamate semialdehyde => L-erythro-4-Hydroxyglutamate. L-erythro-4-Hydroxyglutamate + NADH + H+ <=> L-4-Hydroxyglutamate semialdehyde + NAD+ + H2O (R05051, EC 1.2.1.88). Catalysed by RHH-type transcriptional regulator, proline utilization regulon repressor / proline dehydrogenase / delta 1-pyrroline-5-carboxylate dehydrogenase: putA.
  L-erythro-4-Hydroxyglutamate => (4R)-4-Hydroxy-2-oxoglutarate. L-erythro-4-Hydroxyglutamate + 2-Oxoglutarate <=> (4R)-4-Hydroxy-2-oxoglutarate + L-Glutamate (R05052, EC 2.6.1.1). Catalysed by aspartate aminotransferase: KDW99_16060.
  L-1-Pyrroline-3-hydroxy-5-carboxylate => L-erythro-4-Hydroxyglutamate. L-1-Pyrroline-3-hydroxy-5-carboxylate + NAD+ + 2 H2O <=> L-erythro-4-Hydroxyglutamate + NADH + H+ (R04444, EC 1.2.1.88). Catalysed by RHH-type transcriptional regulator, proline utilization regulon repressor / proline dehydrogenase / delta 1-pyrroline-5-carboxylate dehydrogenase: putA.
  L-1-Pyrroline-3-hydroxy-5-carboxylate => L-erythro-4-Hydroxyglutamate. L-1-Pyrroline-3-hydroxy-5-carboxylate + NADP+ + 2 H2O <=> L-erythro-4-Hydroxyglutamate + NADPH + H+ (R04445, EC 1.2.1.88). Catalysed by RHH-type transcriptional regulator, proline utilization regulon repressor / proline dehydrogenase / delta 1-pyrroline-5-carboxylate dehydrogenase: putA.
  Carboxynorspermidine => Norspermidine. Carboxynorspermidine <=> Norspermidine + CO2 (R09082, EC 4.1.1.96). Catalysed by carboxynorspermidine decarboxylase: nspC.

Modules complete in this genome:
  Proline degradation, proline => glutamate (M00970)
